Vancomycin resistance - Rhodococcus qingshengii
KEGG pathway rqi01502
Organism: Rhodococcus qingshengii (Prokaryotes > Bacteria > Actinomycetota > Rhodococcus)
Projected from a reference pathway through KEGG orthologs, so not all of it need apply to this organism.
Class: Human Diseases > Drug resistance: antimicrobial

Vancomycin (VCM) is a glycopeptide antibiotic agent that inhibits the synthesis of peptidolgycan in the production of bacterial cell walls. It is active in most Gram-positive bacteria and acts by binding to the D-Ala-D-Ala C-terminus of pentapeptide, thus blocking the addition of subunits to the peptidoglycan backbone. The resistance to VCM was first described among enterococci in the late 1980s in Europe. Subsequently, vancomycin-resistant enteococci (VRE) have been observed in many countries. The genes encoding resistance are carried on plasmids that can tranfer themselves from cell to cell and on tranponsons that can jump from plamids to the chromosome. Up to now, at least six resistance operon types are characterized, namely VanA, VanB, VanC, VanD, VanE and VanG. The VanA and VanB operons are detected on plasmids or in the chromosome, whereas the rest are found in the chromosome. In addition, Streptomyces, which is non-pathogenic, non-glycopeptide-producing actinomycete, also shows high-level resistance to VCM. In Streptomyces, novel genes (vanK and vanJ) are characterized with no counterparts found in the resistance clusters of pathogenic bacteria. The expression of vancomycin resistance pathway is induced by the VanS-VanR two component system, and D-Ala-D-Lac or D-Ala-D-Ser dipsipeptides are formed in place of D-Ala-D-Ala dipeptide. Thus, VCM cannot bind to pentadepsipeptide[D-Lac] or pentadepsipeptide[D-Ser]. The D-Ala-D-Lac variation shows high levels of resistance to VCM, especially in VanA type, wheras the D-Ala-D-Ser variation shows low levels of resistance. The modified pepidoglycan can interact with cross-linking enzymes (PBPs), thus cell wall is successfully formed.

Genes
C1M55_12610: D-alanine--D-alanine ligase A [K01921; EC 6.3.2.4]
C1M55_09635: alanine racemase [K01775; EC 5.1.1.1]
C1M55_17515: UDP-N-acetylmuramoyl-tripeptide--D-alanyl-D-alanine ligase [K01929; EC 6.3.2.10]
C1M55_17510: phospho-N-acetylmuramoyl-pentapeptide-transferase [K01000; EC 2.7.8.13]
C1M55_19600: phospho-N-acetylmuramoyl-pentapeptide-transferase [K01000; EC 2.7.8.13]
murG (C1M55_17495): undecaprenyldiphospho-muramoylpentapeptide beta-N-acetylglucosaminyltransferase [K02563; EC 2.4.1.227]
C1M55_09805: peptidase M15 [K07260; EC 3.4.17.14]
